CTP biosynthesis via salvage pathway in Furfurilactobacillus siliginis

Class: Pyrimidine metabolism. Proteins placed by automatic annotation (unreviewed entries).

Sub-pathway: CTP from cytidine
Step 1 of 3: uridine/cytidine kinase (EC 2.7.1.48). Genes: udk (IV55_GL000355, A0A0R2L075)
  cytidine + ATP = CMP + ADP + H(+) [RHEA:24674]
  uridine + ATP = UMP + ADP + H(+) [RHEA:16825]
